MMP13
Organism: Homo sapiens
Modification: phosphorylation
Evidence: text mining, prediction, high-throughput screens or automatic expansion of pathway diagrams; not curated as such by hand; the effect may be indirect
Protein name: Collagenase 3

Proteins and sites reported downstream:
- EIF4B: Ser422 [REACH; PMID 34566982]